One subsystem of AGORA2 Anaerobiospirillum succiniciproducens DSM 640001, a genome-scale metabolic model of Anaerobiospirillum succiniciproducens DSM 640001, version 2.01: 8 reactions and 5 genes.

1. lacaldehyde reductase (S-propane-1,2-diol forming), EC 1.1.1.77
   H+ + (S)-lactaldehyde + NADH <-> (S)-propane-1,2-diol + NAD+  (cytosol)
   Genes: (g.207031.CDS.1761 or g.207031.CDS.1007) or (g.207031.CDS.1761 or g.207031.CDS.1007)

2. Phosphoglycolate Phosphatase, EC 3.1.3.18
   2-phosphonatoglycolate(3-) + H2O -> glycolate + phosphate  (cytosol)
   Genes: g.207031.CDS.2121

3. Glycolate oxidase, EC 1.1.3.15
   glycolate + O2 -> glyoxylate + Hydrogen peroxide  (cytosol)
   Genes: unknown gene and g.207031.CDS.1454

4. Glycolate oxidase, EC 1.1.3.15
   glycolate + Ubiquinone-8 -> glyoxylate + Ubiquinol-8  (cytosol)
   Genes: unknown genes and g.207031.CDS.1454

5. Glycolate oxidase, EC 1.1.3.15
   glycolate + Menaquinone 8 -> glyoxylate + Menaquinol 8  (cytosol)
   Genes: g.207031.CDS.1454 and unknown genes

6. Glycolate oxidase, EC 1.1.3.15
   2-Demethylmenaquinone 8 + glycolate -> 2-Demethylmenaquinol 8 + glyoxylate  (cytosol)
   Genes: unknown gene and g.207031.CDS.1454 and unknown gene

7. tartronate semialdehyde reductase irreversible
   2-Hydroxy-3-oxopropanoate + H+ + NADH -> D-glycerate + NAD+  (cytosol)
   Genes: g.207031.CDS.1260 or g.207031.CDS.1260

8. tartronate semialdehyde reductase, NADP, EC 1.1.1.60
   2-Hydroxy-3-oxopropanoate + H+ + NADPH <-> D-glycerate + NADP+  (cytosol)
   Genes: g.207031.CDS.1260 or g.207031.CDS.1260

Subsystem: Glyoxylate and dicarboxylate metabolism